Glycosylphosphatidylinositol (GPI)-anchor biosynthesis in Saccharomyces cerevisiae S288C
Subsystem of PanModel (Yeast-Species-GEMs, pan), a genome-scale metabolic model of Saccharomyces cerevisiae S288C. It holds 7 reactions and 9 genes.

- 6-(N-acetyl-alpha-D-glucosaminyl)-1-phosphatidyl-1D-myo-inositol + H2O <=> 6-(alpha-D-glucosaminyl)-1-phosphatidyl-1D-myo-inositol + acetate + H+ in the endoplasmic reticulum. GPI-anchor assembly, step 2 (EC 3.5.1.89), encoded by GPI12.
- 6-(alpha-D-glucosaminyl)-1-phosphatidyl-1D-myo-inositol + palmitoyl-CoA <=> 6-(alpha-D-glucosaminyl)-O-acyl-1-phosphatidyl-1D-myo-inositol + CoA in the endoplasmic reticulum. acylation of GPI inositol at 2 position, GPI-anchor assembly, step 3 (EC 2.3.-.-), encoded by GWT1.
- 6-(alpha-D-glucosaminyl)-O-acyl-1-phosphatidyl-1D-myo-inositol + dolichyl D-mannosyl phosphate <=> 6-O-[alpha-D-mannosyl-(1->4)-alpha-D-glucosaminyl]-O-acyl-1-phosphatidyl-1D-myo-inositol + dolichyl phosphate in the endoplasmic reticulum. GPI-anchor assembly, step 5 (EC 2.4.1.-), encoded by PBN1 and GPI14.
- 6-O-[alpha-D-mannosyl-(1->4)-alpha-D-glucosaminyl]-O-acyl-1-phosphatidyl-1D-myo-inositol + phosphatidylethanolamine backbone <=> 6-O-{2-O-[(2-aminoethyl)phosphoryl]-alpha-D-mannosyl-(1->4)-alpha-D-glucosaminyl}-O-acyl-1-phosphatidyl-1D-myo-inositol in the endoplasmic reticulum. GPI-anchor assembly, step 6 (EC 2.-.-.-), encoded by MCD4.
- 6-O-{2-O-[(2-aminoethyl)phosphoryl]-alpha-D-mannosyl-(1->4)-alpha-D-glucosaminyl}-O-acyl-1-phosphatidyl-1D-myo-inositol + dolichyl D-mannosyl phosphate <=> 6-O-{alpha-D-mannosyl-(1->6)-2-O-[(2-aminoethyl)phosphoryl]-alpha-D-mannosyl-(1->4)-alpha-D-glucosaminyl}-O-acyl-1-phosphatidyl-1D-myo-inositol + dolichyl phosphate in the endoplasmic reticulum. GPI-anchor assembly, step 7 (EC 2.4.1.-), encoded by GPI18.
- 6-O-{alpha-D-mannosyl-(1->6)-2-O-[(2-aminoethyl)phosphoryl]-alpha-D-mannosyl-(1->4)-alpha-D-glucosaminyl}-O-acyl-1-phosphatidyl-1D-myo-inositol + dolichyl D-mannosyl phosphate <=> 6-O-{alpha-D-mannosyl-(1->2)-alpha-D-mannosyl-(1->6)-2-O-[(2-aminoethyl)phosphoryl]-alpha-D-mannosyl-(1->4)-alpha-D-glucosaminyl}-O-acyl-1-phosphatidyl-1D-myo-inositol in the endoplasmic reticulum. GPI-anchor assembly, step 8 (EC 2.4.1.-), encoded by GPI10.
- 6-O-{alpha-D-mannosyl-(1->2)-alpha-D-mannosyl-(1->6)-2-O-[(2-aminoethyl)phosphoryl]-alpha-D-mannosyl-(1->4)-alpha-D-glucosaminyl}-O-acyl-1-phosphatidyl-1D-myo-inositol + phosphatidylethanolamine backbone <=> 6-[6-(2-aminoethylphosphoryl)-alpha-mannosyl-(1->6)-2-(2-aminoethylphosphoryl)-alpha-mannosyl-(1->6)-alpha-2-(2-aminoethylphosphoryl)mannosyl-(1->4)-alpha-glucosaminyl]-O-acyl-1-phosphatidyl-1D-myo-inositol + diglyceride backbone in the endoplasmic reticulum. GPI-anchor assembly, step 9 (EC 2.-.-.-), encoded by GPI11 or GPI13.